Pathway: Sulfur metabolism - Arachidicoccus terrestris
KEGG pathway atee00920
Organism: Arachidicoccus terrestris (Prokaryotes > Bacteria > Bacteroidota > Arachidicoccus)
Genes are placed on KEGG's reference pathway by orthology. The organism may not use every step.
Class: Metabolism > Energy metabolism

[Assimilatory sulfate reduction, sulfate => H2S (module M00176, partly present)]
1. Sulfate <=> Adenylyl sulfate. ATP + Sulfate <=> Diphosphate + Adenylyl sulfate (R00529, EC 2.7.7.4). Catalysed by sulfate adenylyltransferase subunit 1: K9M52_12360; sulfate adenylyltransferase subunit 2: cysD (K9M52_12355).
2. Adenylyl sulfate => 3'-Phosphoadenylyl sulfate. Reaction R00509. No gene is listed for this step.
3. 3'-Phosphoadenylyl sulfate => Sulfite. Thioredoxin + 3'-Phosphoadenylyl sulfate <=> Thioredoxin disulfide + Sulfite + Adenosine 3',5'-bisphosphate (R02021, EC 1.8.4.8). Catalysed by phosphoadenosine phosphosulfate reductase: K9M52_12350.
4. Sulfite <=> Hydrogen sulfide. Hydrogen sulfide + 3 NADP+ + 3 H2O <=> Sulfite + 3 NADPH + 3 H+ (R00858, EC 1.8.1.2). Catalysed by sulfite reductase (NADPH) flavoprotein alpha-component: K9M52_12370; sulfite reductase (NADPH) hemoprotein beta-component: K9M52_12375.

[Further reactions]
  O-Acetyl-L-serine + Hydrogen sulfide => L-Cysteine. O-Acetyl-L-serine + Hydrogen sulfide <=> L-Cysteine + Acetate (R00897, EC 2.5.1.47). Catalysed by cysteine synthase: K9M52_12310.
  3'-Phosphoadenylyl sulfate => Adenylyl sulfate. 3'-Phosphoadenylyl sulfate + H2O <=> Adenylyl sulfate + Orthophosphate (R00508, EC 3.1.3.7). Catalysed by 3'(2'), 5'-bisphosphate nucleotidase: K9M52_06935; bifunctional oligoribonuclease and PAP phosphatase NrnA: K9M52_17320.
  O-Succinyl-L-homoserine + Hydrogen sulfide => Succinate + L-Homocysteine. O-Succinyl-L-homoserine + Hydrogen sulfide <=> L-Homocysteine + Succinate (R01288, EC 2.5.1.-). Catalysed by O-succinylhomoserine sulfhydrylase: K9M52_16280.
  L-Homoserine => O-Succinyl-L-homoserine. Succinyl-CoA + L-Homoserine <=> CoA + O-Succinyl-L-homoserine (R01777, EC 2.3.1.46). Catalysed by homoserine O-acetyltransferase/O-succinyltransferase: metX (K9M52_06605).
